# Vesicle trafficking > multi-pathway trafficking regulation > target membrane fusion > SNARE membrane fusion complexes > Qbc-type SNARE components > SNAP25-group component

Organism: Physcomitrium patens
Source: MapMan bin assignment (MapMan store resource 542)

Genes assigned to this bin (2):
- pp3c1_30760v3.1
- pp3c2_7850v3.1

Identifier: 22.5.3.1.3.1
Parent bin: Vesicle trafficking > multi-pathway trafficking regulation > target membrane fusion > SNARE membrane fusion complexes > Qbc-type SNARE components
